# External stimuli response > light > red/far red light > PHY-A translocation regulator (FHY1/FHL)

Organism: Olea europaea
Source: MapMan bin assignment (PLAZA 5.0)

Genes assigned to this bin (2):
- Oeu001858.1
- Oeu023077.1

Identifier: 26.1.1.2
Parent bin: External stimuli response > light > red/far red light
